Organism: Cucumis sativus L.
Source: MapMan bin assignment (PLAZA 5.0)

Genes assigned to this bin (2):
- CsaV3_4G026320
- CsaV3_6G045530

MapMan bin: Cellular respiration > oxidative phosphorylation > cytochrome c oxidase complex > accessory assembly components > metallochaperone component HCC/SCO1
Identifier: 2.4.5.2.9
Parent bin: Cellular respiration > oxidative phosphorylation > cytochrome c oxidase complex > accessory assembly components
